A KEGG organism pathway
Organism: Phyllobacterium sp. 628 (Prokaryotes > Bacteria > Alphaproteobacteria > Phyllobacterium)
Derived from the reference map by orthology, which does not show that the pathway is active here.

Reaction sequence 1 (genes listed for only part of it):
Step 1: Sulfur-carrier protein => Adenylyl-[sulfur-carrier protein]. Reaction R07459. No gene is listed for this step.
Step 2: Adenylyl-[sulfur-carrier protein] => Thiocarboxy-[sulfur-carrier protein]. Reaction R07461. No gene is listed for this step.
Step 3: New starting compound: Glycine => Iminoglycine. Glycine + Oxygen <=> Iminoglycine + Hydrogen peroxide (R07463, EC 1.4.3.19). Catalysed by glycine oxidase: thiO (HB779_18065).
Step 4: 1-Deoxy-D-xylulose 5-phosphate + Iminoglycine + Thiocarboxy-[sulfur-carrier protein] => 2-[(2R,5Z)-2-Carboxy-4-methylthiazol-5(2H)-ylidene]ethyl phosphate. 1-Deoxy-D-xylulose 5-phosphate + Iminoglycine + Thiocarboxy-[sulfur-carrier protein] <=> 2-[(2R,5Z)-2-Carboxy-4-methylthiazol-5(2H)-ylidene]ethyl phosphate + Sulfur-carrier protein + 2 H2O (R10247, EC 2.8.1.10). Catalysed by thiazole synthase: HB779_18055.
Step 5: 2-[(2R,5Z)-2-Carboxy-4-methylthiazol-5(2H)-ylidene]ethyl phosphate => 2-(2-Carboxy-4-methylthiazol-5-yl)ethyl phosphate. Reaction R09977. No gene is listed for this step.
Step 6: New starting compound: Aminoimidazole ribotide => 4-Amino-2-methyl-5-(phosphooxymethyl)pyrimidine. Aminoimidazole ribotide + S-Adenosyl-L-methionine <=> 4-Amino-2-methyl-5-(phosphooxymethyl)pyrimidine + 5'-Deoxyadenosine + L-Methionine + Formate + CO (R03472, EC 4.1.99.17). Catalysed by phosphomethylpyrimidine synthase: thiC (HB779_18070).
Step 7: 4-Amino-2-methyl-5-(phosphooxymethyl)pyrimidine => 4-Amino-5-hydroxymethyl-2-methylpyrimidine diphosphate. ATP + 4-Amino-2-methyl-5-(phosphooxymethyl)pyrimidine <=> ADP + 4-Amino-5-hydroxymethyl-2-methylpyrimidine diphosphate (R04509, EC 2.7.4.7). Catalysed by hydroxymethylpyrimidine/phosphomethylpyrimidine kinase: thiD (HB779_06780).
Step 8: 4-Amino-5-hydroxymethyl-2-methylpyrimidine diphosphate + 2-(2-Carboxy-4-methylthiazol-5-yl)ethyl phosphate => Thiamin monophosphate. 4-Amino-5-hydroxymethyl-2-methylpyrimidine diphosphate + 2-(2-Carboxy-4-methylthiazol-5-yl)ethyl phosphate <=> Thiamin monophosphate + Diphosphate + CO2 (R10712, EC 2.5.1.3). Catalysed by thiamine-phosphate pyrophosphorylase: HB779_02450, thiE (HB779_06775).
Step 9: Thiamin monophosphate => Thiamin diphosphate. Reaction R00617. No gene is listed for this step.

Reaction sequence 2 (genes listed for only part of it):
Step 1: 5-(2-Hydroxyethyl)-4-methylthiazole => 4-Methyl-5-(2-phosphooxyethyl)thiazole. Reaction R04448. No gene is listed for this step.
Step 2: New starting compound: 4-Amino-5-hydroxymethyl-2-methylpyrimidine => 4-Amino-2-methyl-5-(phosphooxymethyl)pyrimidine. ATP + 4-Amino-5-hydroxymethyl-2-methylpyrimidine <=> ADP + 4-Amino-2-methyl-5-(phosphooxymethyl)pyrimidine (R03471, EC 2.7.1.49). Catalysed by hydroxymethylpyrimidine/phosphomethylpyrimidine kinase: thiD.
Step 3: 4-Amino-2-methyl-5-(phosphooxymethyl)pyrimidine => 4-Amino-5-hydroxymethyl-2-methylpyrimidine diphosphate. Reaction R04509 (thiD), as in step 7 of reaction sequence 1.
Step 4: 4-Amino-5-hydroxymethyl-2-methylpyrimidine diphosphate + 4-Methyl-5-(2-phosphooxyethyl)thiazole => Thiamin monophosphate. 4-Amino-5-hydroxymethyl-2-methylpyrimidine diphosphate + 4-Methyl-5-(2-phosphooxyethyl)thiazole <=> Diphosphate + Thiamin monophosphate (R03223, EC 2.5.1.3). Catalysed by thiamine-phosphate pyrophosphorylase: HB779_02450, thiE.

Further reactions:
  Thiamine => Thiamin diphosphate. ATP + Thiamine <=> AMP + Thiamin diphosphate (R00619, EC 2.7.6.2). Catalysed by thiamine pyrophosphokinase: HB779_02850.
  Thiamin diphosphate => Thiamin triphosphate. Thiamin diphosphate + ADP <=> Thiamin triphosphate + AMP (R11319, EC 2.7.4.3). Catalysed by adenylate kinase: HB779_14605.
  Thiamine => 4-Amino-5-hydroxymethyl-2-methylpyrimidine + 5-(2-Hydroxyethyl)-4-methylthiazole. Thiamine + H2O <=> 4-Amino-5-hydroxymethyl-2-methylpyrimidine + 5-(2-Hydroxyethyl)-4-methylthiazole + H+ (R02133, EC 3.5.99.2). Catalysed by thiaminase (transcriptional activator TenA): HB779_18140, HB779_24520.
  4-Amino-5-aminomethyl-2-methylpyrimidine => 4-Amino-5-hydroxymethyl-2-methylpyrimidine. 4-Amino-5-aminomethyl-2-methylpyrimidine + H2O <=> 4-Amino-5-hydroxymethyl-2-methylpyrimidine + Ammonia (R09993, EC 3.5.99.2). Catalysed by thiaminase (transcriptional activator TenA): HB779_18140, HB779_24520.
  D-Glyceraldehyde 3-phosphate + Pyruvate => 1-Deoxy-D-xylulose 5-phosphate. Pyruvate + D-Glyceraldehyde 3-phosphate <=> 1-Deoxy-D-xylulose 5-phosphate + CO2 (R05636, EC 2.2.1.7). Catalysed by 1-deoxy-D-xylulose-5-phosphate synthase: dxs (HB779_10025).
  [Enzyme]-cysteine + L-Cysteine => [Enzyme]-S-sulfanylcysteine. [Enzyme]-cysteine + L-Cysteine <=> [Enzyme]-S-sulfanylcysteine + L-Alanine (R07460, EC 2.8.1.7). Catalysed by cysteine desulfurase: HB779_14970.

The pathway described above: Thiamine metabolism - Phyllobacterium sp. 628
KEGG pathway phyl00730
Class: Metabolism > Metabolism of cofactors and vitamins
